L-valine degradation in Pelecanus crispus

Class: Amino-acid degradation. Proteins placed by automatic annotation (unreviewed entries).

Member: 3-hydroxyisobutyryl-CoA hydrolase (EC 3.1.2.4). Genes: N334_07280 (A0A091SH74)
  3-hydroxy-2-methylpropanoyl-CoA + H2O = 3-hydroxy-2-methylpropanoate + CoA + H(+) [RHEA:20888]
